Pathway: Glycine, serine and threonine metabolism - Staphylococcus shinii
KEGG pathway spsd00260
Organism: Staphylococcus shinii (Prokaryotes > Bacteria > Bacilli > Staphylococcus)
Projected from a reference pathway through KEGG orthologs, so not all of it need apply to this organism.
Class: Metabolism > Amino acid metabolism

Serine is derived from 3-phospho-D-glycerate, an intermediate of glycolysis, and glycine is derived from serine. Threonine is an essential amino acid, which animals cannot synthesize. In bacteria and plants, threonine is derived from aspartate.

[Threonine biosynthesis, aspartate => homoserine => threonine (module M00018, complete in this genome)]
Step 1: L-Aspartate => 4-Phospho-L-aspartate. ATP + L-Aspartate <=> ADP + 4-Phospho-L-aspartate (R00480, EC 2.7.2.4). Catalysed by aspartate kinase: JMB28_07700, JMB28_08090.
Step 2: 4-Phospho-L-aspartate => L-Aspartate 4-semialdehyde. L-Aspartate 4-semialdehyde + Orthophosphate + NADP+ <=> 4-Phospho-L-aspartate + NADPH + H+ (R02291, EC 1.2.1.11). Catalysed by aspartate-semialdehyde dehydrogenase: JMB28_07695.
Step 3: L-Aspartate 4-semialdehyde <=> L-Homoserine. L-Homoserine + NAD+ <=> L-Aspartate 4-semialdehyde + NADH + H+ (R01773, EC 1.1.1.3). Catalysed by homoserine dehydrogenase: JMB28_08085. Alternatively: L-Homoserine + NADP+ <=> L-Aspartate 4-semialdehyde + NADPH + H+ (R01775, EC 1.1.1.3). Catalysed by homoserine dehydrogenase: JMB28_08085.
Step 4: L-Homoserine => O-Phospho-L-homoserine. ATP + L-Homoserine <=> ADP + O-Phospho-L-homoserine (R01771, EC 2.7.1.39). Catalysed by homoserine kinase: JMB28_08075.
Step 5: O-Phospho-L-homoserine => L-Threonine. O-Phospho-L-homoserine + H2O <=> L-Threonine + Orthophosphate (R01466, EC 4.2.3.1). Catalysed by threonine synthase: JMB28_08080.

[Betaine biosynthesis, choline => betaine (module M00555, complete in this genome)]
Step 1: Choline => Betaine aldehyde. Choline + Acceptor <=> Betaine aldehyde + Reduced acceptor (R01025, EC 1.1.99.1). Catalysed by choline dehydrogenase: betA (JMB28_01690).
Step 2: Betaine aldehyde => Betaine. Betaine aldehyde + NAD+ + H2O <=> Betaine + NADH + 2 H+ (R02565, EC 1.2.1.8). Catalysed by betaine-aldehyde dehydrogenase: betB (JMB28_01685). Alternatively: Betaine aldehyde + NADP+ + H2O <=> Betaine + NADPH + 2 H+ (R02566, EC 1.2.1.8). Catalysed by betaine-aldehyde dehydrogenase: betB.

[Glycine cleavage system (module M00621, complete in this genome)]
Step 1: Glycine + Lipoylprotein <=> [Protein]-S8-aminomethyldihydrolipoyllysine + CO2 (R03425, EC 1.4.4.2). Catalysed by glycine cleavage system P protein (glycine dehydrogenase) subunit 1: gcvPA (JMB28_07005); glycine cleavage system P protein (glycine dehydrogenase) subunit 2: gcvPB (JMB28_07010).
Step 2: [Protein]-S8-aminomethyldihydrolipoyllysine + Tetrahydrofolate <=> Dihydrolipoylprotein + 5,10-Methylenetetrahydrofolate + Ammonia (R04125, EC 2.1.2.10). Catalysed by glycine cleavage system T protein (aminomethyltransferase): gcvT (JMB28_07000).
Step 3: Dihydrolipoylprotein => Lipoylprotein. Dihydrolipoylprotein + NAD+ <=> Lipoylprotein + NADH + H+ (R03815, EC 1.8.1.4). Catalysed by dihydrolipoyl dehydrogenase: lpdA (JMB28_07100), lpdA (JMB28_09200).
Step 4: From the substrate of step 2: Glycine + Tetrahydrofolate => Ammonia + 5,10-Methylenetetrahydrofolate. Glycine + Tetrahydrofolate + NAD+ <=> 5,10-Methylenetetrahydrofolate + Ammonia + CO2 + NADH + H+ (R01221, EC 1.4.1.27). Catalysed by glycine cleavage system P protein (glycine dehydrogenase) subunit 1: gcvPA; glycine cleavage system P protein (glycine dehydrogenase) subunit 2: gcvPB; dihydrolipoyl dehydrogenase: lpdA; glycine cleavage system T protein (aminomethyltransferase): gcvT; glycine cleavage system H protein: gcvH (JMB28_10195).

[Further reactions]
* Glycine <=> L-Serine. 5,10-Methylenetetrahydrofolate + Glycine + H2O <=> Tetrahydrofolate + L-Serine (R00945, EC 2.1.2.1). Catalysed by glycine hydroxymethyltransferase: JMB28_04570.
* L-Serine => Pyruvate. L-Serine <=> Pyruvate + Ammonia (R00220, EC 4.3.1.17, 4.3.1.19). Catalysed by L-serine dehydratase: sdaAA (JMB28_08615), sdaAB (JMB28_08620); threonine dehydratase: ilvA (JMB28_04825).
* 3-Phospho-D-glycerate <=> 3-Phosphonooxypyruvate. 3-Phospho-D-glycerate + NAD+ <=> 3-Phosphonooxypyruvate + NADH + H+ (R01513, EC 1.1.1.95). Catalysed by D-3-phosphoglycerate dehydrogenase / 2-oxoglutarate reductase: JMB28_06115.
* L-Cystathionine <=> L-Cysteine. L-Cystathionine + H2O <=> L-Cysteine + Ammonia + 2-Oxobutanoate (R01001, EC 4.4.1.1). Catalysed by cystathionine gamma-lyase / homocysteine desulfhydrase: JMB28_01925.
* Glycine <=> L-2-Amino-3-oxobutanoic acid. Acetyl-CoA + Glycine <=> CoA + L-2-Amino-3-oxobutanoic acid (R00371, EC 2.3.1.29). Catalysed by glycine C-acetyltransferase: JMB28_12005.
* L-Threonine => 2-Oxobutanoate. L-Threonine <=> 2-Oxobutanoate + Ammonia (R00996, EC 4.3.1.19). Catalysed by threonine dehydratase: ilvA.
* D-Serine <=> Pyruvate. D-Serine <=> Pyruvate + Ammonia (R00221, EC 4.3.1.18). Catalysed by D-serine dehydratase: JMB28_02815.
* L-Serine => L-Tryptophan. L-Serine + Indoleglycerol phosphate <=> L-Tryptophan + D-Glyceraldehyde 3-phosphate + H2O (R02722, EC 4.2.1.20). Catalysed by tryptophan synthase alpha chain: JMB28_07780; tryptophan synthase beta chain: trpB (JMB28_07785).
* D-Glycerate => 2-Phospho-D-glycerate. D-Glycerate + ATP <=> 2-Phospho-D-glycerate + ADP (R08572, EC 2.7.1.165). Catalysed by glycerate 2-kinase: JMB28_01565, JMB28_10680.
* 2-Phospho-D-glycerate <=> 3-Phospho-D-glycerate (R01518, EC 5.4.2.11, 5.4.2.12). Catalysed by 2,3-bisphosphoglycerate-dependent phosphoglycerate mutase: JMB28_12910, JMB28_03035; 2,3-bisphosphoglycerate-independent phosphoglycerate mutase: JMB28_10480.

[Compounds on the reference map, across all species]
CO2; Ammonia; Pyruvate; Glycine; Glyoxylate; L-Aspartate; L-Serine; L-Tryptophan; L-Cysteine; Tetrahydrofolate; 2-Oxobutanoate; Choline; 5,10-Methylenetetrahydrofolate; Hydroxypyruvate; L-Threonine; 3-Phospho-D-glycerate; Sarcosine; D-Glycerate; L-Homoserine; Creatine; 5-Aminolevulinate; L-Aspartate 4-semialdehyde; Methylglyoxal; Betaine aldehyde; Guanidinoacetate; 2-Phospho-D-glycerate; Betaine; D-Serine; 1,3-Diaminopropane; O-Phospho-L-serine; N,N-Dimethylglycine; O-Phospho-L-homoserine; [Protein]-S8-aminomethyldihydrolipoyllysine; Aminoacetone; Lipoylprotein; L-Cystathionine; Phosphatidylserine; Dihydrolipoylprotein; 4-Phospho-L-aspartate; (R)-1-Aminopropan-2-ol; 3-Phosphonooxypyruvate; L-2,4-Diaminobutanoate; L-2-Amino-3-oxobutanoic acid; L-Allothreonine; Ectoine; N(gamma)-Acetyldiaminobutyrate; 5-Hydroxyectoine; N(alpha)-Acetyl-L-2,4-diaminobutyrate

[Modules complete in this genome]
* Threonine biosynthesis, aspartate => homoserine => threonine (M00018)
* Betaine biosynthesis, choline => betaine (M00555)
* Glycine cleavage system (M00621)

[Related pathways]
* Glycolysis / Gluconeogenesis; Citrate cycle (TCA cycle); Purine metabolism; Alanine, aspartate and glutamate metabolism; Cysteine and methionine metabolism; Valine, leucine and isoleucine biosynthesis; Lysine biosynthesis; Arginine and proline metabolism; Cyanoamino acid metabolism; D-Amino acid metabolism; Glycerophospholipid metabolism; Sphingolipid metabolism; Pyruvate metabolism; Glyoxylate and dicarboxylate metabolism; Propanoate metabolism; Methane metabolism; Porphyrin metabolism; Sulfur metabolism
